Phytohormone action > ethylene > perception and signal transduction
Oryza brachyantha, MapMan bin assignment (PLAZA 5.0)

Identifier: 11.5.2
Parent bin: Phytohormone action > ethylene
Child terms with annotated genes: Phytohormone action > ethylene > perception and signal transduction > receptor protein (ETR/ERS) (5); Phytohormone action > ethylene > perception and signal transduction > receptor regulatory factor (RTE/RTH) (3); Phytohormone action > ethylene > perception and signal transduction > receptor regulatory factor (TRP1) (1); Phytohormone action > ethylene > perception and signal transduction > signal modulator (ARGOS) (5); Phytohormone action > ethylene > perception and signal transduction > signal transducer EIN2 kinase (CTR1) (2); Phytohormone action > ethylene > perception and signal transduction > signal transducer (EIN2) (2); Phytohormone action > ethylene > perception and signal transduction > EIN2-stabilizing factor (MHZ3) (1); Phytohormone action > ethylene > perception and signal transduction > signal transducer (EIN3/EIL) (7); Phytohormone action > ethylene > perception and signal transduction > EIN3-substrate-adaptor of SCF ubiquitin protein ligase complex (EBF) (2)

Phytohormone action > ethylene > perception and signal transduction > receptor protein (ETR/ERS) (5):
LOC102701708, LOC102702862, OB02G44410, OB04G12080, OB05G13620

Phytohormone action > ethylene > perception and signal transduction > receptor regulatory factor (RTE/RTH) (3):
- LOC102702193 (protein REVERSION-TO-ETHYLENE SENSITIVITY1-like)
- LOC102709505 (protein REVERSION-TO-ETHYLENE SENSITIVITY1-like)
- LOC102714274 (protein RTE1-HOMOLOG)

Phytohormone action > ethylene > perception and signal transduction > receptor regulatory factor (TRP1) (1):
OB10G21000

Phytohormone action > ethylene > perception and signal transduction > signal modulator (ARGOS) (5):
- OB04G21080
- OB01G53500
- OB12G15500
- LOC102709780 (protein AUXIN-REGULATED GENE INVOLVED IN ORGAN SIZE-like)
- OB05G22860

Phytohormone action > ethylene > perception and signal transduction > signal transducer EIN2 kinase (CTR1) (2):
LOC102716348, OB02G26610

Phytohormone action > ethylene > perception and signal transduction > signal transducer (EIN2) (2):
- LOC102699762 (protein ETHYLENE-INSENSITIVE 2-like)
- LOC102710509 (protein ETHYLENE-INSENSITIVE 2)

Phytohormone action > ethylene > perception and signal transduction > EIN2-stabilizing factor (MHZ3) (1):
- OB06G11130

Phytohormone action > ethylene > perception and signal transduction > signal transducer (EIN3/EIL) (7):
LOC102708823, LOC102711094, OB02G29010, OB03G25460, OB04G22040, OB07G17120, OB07G32250

Phytohormone action > ethylene > perception and signal transduction > EIN3-substrate-adaptor of SCF ubiquitin protein ligase complex (EBF) (2):
OB02G16990, OB06G28280
